Organism: Labrys okinawensis. Proteins placed by automatic annotation (unreviewed entries).

Member: anhydro-N-acetylmuramic acid kinase (EC 2.7.1.170). Genes: anmK (C5L14_14060, A0A2S9QCB7)
  1,6-anhydro-N-acetyl-beta-muramate + ATP + H2O = N-acetyl-D-muramate 6-phosphate + ADP + H(+) [RHEA:24952]

Pathway: peptidoglycan recycling (cell wall biogenesis) in Labrys okinawensis.
